Pyruvate fermentation in Granulicatella adiacens ATCC 49175

Class: Fermentation. Proteins placed by automatic annotation (unreviewed entries).

Sub-pathway: formate from pyruvate
Step 1 of 1: formate C-acetyltransferase (EC 2.3.1.54). Genes: pflB (HMPREF0444_0317, C8NEH2)
  formate + acetyl-CoA = pyruvate + CoA [RHEA:11844]
